One subsystem of KBase model GCF_000063445.1, a genome-scale metabolic model of Methanocella arvoryzae MRE50: 3 reactions and 3 genes.
The model file names no subsystems; reactions are grouped by the subsystem or pathway that their identifiers have in BiGG, VMH, KEGG or MetaCyc, so a group may be only a fragment of its pathway.

1. ATP:pyruvate,water phosphotransferase, EC 2.7.9.2
   H2O + ATP + Pyruvate → Phosphate + AMP + Phosphoenolpyruvate + 3 H+  (cytosol)
   Genes: RCI_RS08625 and ppsA [RCI_RS07250]

2. Acetyl phosphate phosphohydrolase, EC 3.6.1.7
   H2O + Acetylphosphate → Phosphate + Acetate + H+  (cytosol)
   Genes: RCI_RS11135

3. Acetyl-CoA:formate C-acetyltransferase, EC 2.3.1.54
   CoA + Pyruvate → Acetyl-CoA + Formate  (cytosol)

Genes: RCI_RS08625, ppsA, RCI_RS11135

Subsystem: Pyruvate metabolism